MapMan bin: Redox homeostasis > ascorbate-based redox regulation > ascorbate metabolism > L-galactose biosynthesis pathway > phosphomannose isomerase (PMI)
Species: Tripterygium wilfordii
Database: MapMan bin assignment (PLAZA 5.0)
Identifier: 10.5.6.1.1
Parent bin: Redox homeostasis > ascorbate-based redox regulation > ascorbate metabolism > L-galactose biosynthesis pathway

Genes assigned to this bin (2):
- TWI77G0977
- TWI74G1455
